Pathway: Folate biosynthesis - Candidatus Mycobacterium wuenschmannii
KEGG pathway mwu00790
Organism: Candidatus Mycobacterium wuenschmannii (Prokaryotes > Bacteria > Actinomycetota > Mycobacterium)
The steps and any description are KEGG's general ones. This genome's genes are matched to them by orthology.
Class: Metabolism > Metabolism of cofactors and vitamins

Tetrahydrofolate biosynthesis, GTP => THF (module M00126, partly present):
1) GTP => Formamidopyrimidine nucleoside triphosphate. GTP + H2O <=> Formamidopyrimidine nucleoside triphosphate (R00428, EC 3.5.4.16). Catalysed by GTP cyclohydrolase IA: folE (PT015_15790).
2) Formamidopyrimidine nucleoside triphosphate => 2,5-Diaminopyrimidine nucleoside triphosphate. Formamidopyrimidine nucleoside triphosphate + H2O <=> 2,5-Diaminopyrimidine nucleoside triphosphate + Formate (R05046, EC 3.5.4.16). Catalysed by GTP cyclohydrolase IA: folE.
3) 2,5-Diaminopyrimidine nucleoside triphosphate <=> 2,5-Diamino-6-(5'-triphosphoryl-3',4'-trihydroxy-2'-oxopentyl)-amino-4-oxopyrimidine (R05048, EC 3.5.4.16). Catalysed by GTP cyclohydrolase IA: folE.
4) 2,5-Diamino-6-(5'-triphosphoryl-3',4'-trihydroxy-2'-oxopentyl)-amino-4-oxopyrimidine => 7,8-Dihydroneopterin 3'-triphosphate. 7,8-Dihydroneopterin 3'-triphosphate + H2O <=> 2,5-Diamino-6-(5'-triphosphoryl-3',4'-trihydroxy-2'-oxopentyl)-amino-4-oxopyrimidine (R04639, EC 3.5.4.16). Catalysed by GTP cyclohydrolase IA: folE.
5) 7,8-Dihydroneopterin 3'-triphosphate => Dihydroneopterin phosphate. Reaction R04638. No gene is listed for this step.
6) Dihydroneopterin phosphate => 7,8-Dihydroneopterin. Reaction R04621. No gene is listed for this step.
7) 7,8-Dihydroneopterin => 6-(Hydroxymethyl)-7,8-dihydropterin. 7,8-Dihydroneopterin <=> Glycolaldehyde + 6-(Hydroxymethyl)-7,8-dihydropterin (R03504, EC 4.1.2.25). Catalysed by 7,8-dihydroneopterin aldolase/epimerase/oxygenase: folB (PT015_15780).
8) 6-(Hydroxymethyl)-7,8-dihydropterin => 6-Hydroxymethyl-7,8-dihydropterin diphosphate. ATP + 6-(Hydroxymethyl)-7,8-dihydropterin <=> AMP + 6-Hydroxymethyl-7,8-dihydropterin diphosphate (R03503, EC 2.7.6.3). Catalysed by 2-amino-4-hydroxy-6-hydroxymethyldihydropteridine diphosphokinase: folK (PT015_15775).
9) From the product of step 7: 6-(Hydroxymethyl)-7,8-dihydropterin => Dihydropteroate. 6-(Hydroxymethyl)-7,8-dihydropterin + 4-Aminobenzoate <=> Dihydropteroate + H2O (R03066, EC 2.5.1.15). Catalysed by dihydropteroate synthase: folP (PT015_11030), folP (PT015_15785).
10) From the product of step 8: 6-Hydroxymethyl-7,8-dihydropterin diphosphate => Dihydropteroate. 6-Hydroxymethyl-7,8-dihydropterin diphosphate + 4-Aminobenzoate <=> Diphosphate + Dihydropteroate (R03067, EC 2.5.1.15). Catalysed by dihydropteroate synthase: folP.
11) Dihydropteroate => Dihydrofolate. ATP + Dihydropteroate + L-Glutamate <=> ADP + Orthophosphate + Dihydrofolate (R02237, EC 6.3.2.12, 6.3.2.17). Catalysed by dihydrofolate synthase / folylpolyglutamate synthase: PT015_08650.
12) Dihydrofolate <=> Tetrahydrofolate. Tetrahydrofolate + NAD+ <=> Dihydrofolate + NADH + H+ (R00936, EC 1.5.1.3). Catalysed by dihydrofolate reductase: PT015_02400. Alternatively: Tetrahydrofolate + NADP+ <=> Dihydrofolate + NADPH + H+ (R00939, EC 1.5.1.3). Catalysed by dihydrofolate reductase: PT015_02400.

Molybdenum cofactor biosynthesis, GTP => molybdenum cofactor (module M00880, partly present):
1) GTP => (8S)-3',8-Cyclo-7,8-dihydroguanosine 5'-triphosphate. GTP + S-Adenosyl-L-methionine + Reduced acceptor <=> (8S)-3',8-Cyclo-7,8-dihydroguanosine 5'-triphosphate + 5'-Deoxyadenosine + L-Methionine + Acceptor (R09394, EC 4.1.99.22). Catalysed by GTP 3',8-cyclase: moaA (PT015_04400).
2) (8S)-3',8-Cyclo-7,8-dihydroguanosine 5'-triphosphate => Precursor Z. (8S)-3',8-Cyclo-7,8-dihydroguanosine 5'-triphosphate + H2O <=> Precursor Z + Diphosphate (R11372, EC 4.6.1.17). Catalysed by cyclic pyranopterin monophosphate synthase: moaC (PT015_04420).
3) Precursor Z => Molybdopterin. Precursor Z + 2 Thiocarboxy-[sulfur-carrier protein] <=> Molybdopterin + 2 Sulfur-carrier protein (R09395, EC 2.8.1.12). Catalysed by molybdopterin synthase catalytic subunit: PT015_04410.
4) Molybdopterin => Adenylated molybdopterin. Reaction R09726. No gene is listed for this step.
5) Adenylated molybdopterin => Molybdoenzyme molybdenum cofactor. Adenylated molybdopterin + Molybdate <=> Molybdoenzyme molybdenum cofactor + AMP + H2O (R09735, EC 2.10.1.1). Catalysed by molybdopterin molybdotransferase: PT015_04415, PT015_12660.

Further reactions:
GTP => 2,5-Diamino-6-(5-phospho-D-ribosylamino)pyrimidin-4(3H)-one. GTP + 4 H2O <=> Formate + 2,5-Diamino-6-(5-phospho-D-ribosylamino)pyrimidin-4(3H)-one + 2 Orthophosphate (R00425, EC 3.5.4.25). Catalysed by 3,4-dihydroxy 2-butanone 4-phosphate synthase / GTP cyclohydrolase II: PT015_03825.
7,8-Dihydroneopterin => 7,8-Dihydroxanthopterin. 7,8-Dihydroneopterin + Oxygen <=> 7,8-Dihydroxanthopterin + Formate + Glycolaldehyde (R11037, EC 1.13.11.81). Catalysed by 7,8-dihydroneopterin aldolase/epimerase/oxygenase: folB.
7,8-Dihydroneopterin <=> 7,8-Dihydromonapterin (R11073, EC 5.1.99.8). Catalysed by 7,8-dihydroneopterin aldolase/epimerase/oxygenase: folB.
Dihydrofolate <=> Folate. Dihydrofolate + NAD+ <=> Folate + NADH + H+ (R02235, EC 1.5.1.3). Catalysed by dihydrofolate reductase: PT015_02400.
Folate => Tetrahydrofolate. Tetrahydrofolate + 2 NAD+ <=> Folate + 2 NADH + 2 H+ (R00937, EC 1.5.1.3). Catalysed by dihydrofolate reductase: PT015_02400.
Tetrahydrofolate <=> THF-L-glutamate. ATP + Tetrahydrofolate + L-Glutamate <=> ADP + Orthophosphate + THF-L-glutamate (R00942, EC 6.3.2.17). Catalysed by dihydrofolate synthase / folylpolyglutamate synthase: PT015_08650.
Folate => Tetrahydrofolate. Tetrahydrofolate + 2 NADP+ <=> Folate + 2 NADPH + 2 H+ (R00940, EC 1.5.1.3). Catalysed by dihydrofolate reductase: PT015_02400.
Dihydrofolate <=> Folate. Dihydrofolate + NADP+ <=> Folate + NADPH + H+ (R02236, EC 1.5.1.3). Catalysed by dihydrofolate reductase: PT015_02400.
4a-Hydroxytetrahydrobiopterin => Dihydrobiopterin. 4a-Hydroxytetrahydrobiopterin <=> Dihydrobiopterin + H2O (R04734, EC 4.2.1.96). Catalysed by 4a-hydroxytetrahydrobiopterin dehydratase: PT015_11310.
7,8-Dihydrobiopterin => Tetrahydrobiopterin. Tetrahydrobiopterin + NADP+ <=> 7,8-Dihydrobiopterin + NADPH + H+ (R11765, EC 1.5.1.3). Catalysed by dihydrofolate reductase: PT015_02400.
Molybdoenzyme molybdenum cofactor => Guanylyl molybdenum cofactor. Molybdoenzyme molybdenum cofactor + GTP <=> Guanylyl molybdenum cofactor + Diphosphate (R11581, EC 2.7.7.77). Catalysed by molybdenum cofactor guanylyltransferase: mobA (PT015_08680).
Chorismate => 4-Amino-4-deoxychorismate. Chorismate + L-Glutamine <=> 4-Amino-4-deoxychorismate + L-Glutamate (R01716, EC 2.6.1.85). Catalysed by para-aminobenzoate synthetase component II: PT015_17360; para-aminobenzoate synthetase component I: PT015_12460.
4-Amino-4-deoxychorismate => 4-Aminobenzoate. 4-Amino-4-deoxychorismate <=> 4-Aminobenzoate + Pyruvate (R05553, EC 4.1.3.38). Catalysed by 4-amino-4-deoxychorismate lyase: PT015_14560.
THF-polyglutamate <=> THF-polyglutamate. ATP + THF-polyglutamate(n) + L-Glutamate <=> ADP + Orthophosphate + THF-polyglutamate(n+1) (R04241, EC 6.3.2.17). Catalysed by dihydrofolate synthase / folylpolyglutamate synthase: PT015_08650.
